Exchange/demand reaction in Fusicatenibacter saccharivorans ERR1022307
Subsystem of AGORA2 Fusicatenibacter saccharivorans ERR1022307, a genome-scale metabolic model of Fusicatenibacter saccharivorans ERR1022307, version 2.01. It holds 114 reactions and 121 genes.

1. Demand for ATP, Cytosolic
   ATP + Water → ADP + proton + hydrogenphosphate  (cytosol)
   MetaNetX MNXR892

2. DNA replication
   → DNA replication  (cytosol)
   Genes: (ERR1022307.contigs.RAST.CDS.1869 or ERR1022307.contigs.RAST.CDS.534) and (ERR1022307.contigs.RAST.CDS.1701 or ERR1022307.contigs.RAST.CDS.229 or ERR1022307.contigs.RAST.CDS.2748) and ERR1022307.contigs.RAST.CDS.3427 and unknown gene and ERR1022307.contigs.RAST.CDS.648 and ERR1022307.contigs.RAST.CDS.2404 and ERR1022307.contigs.RAST.CDS.3493 and (ERR1022307.contigs.RAST.CDS.1401 or ERR1022307.contigs.RAST.CDS.3104 or ERR1022307.contigs.RAST.CDS.315) and ERR1022307.contigs.RAST.CDS.2403 and (ERR1022307.contigs.RAST.CDS.652 or ERR1022307.contigs.RAST.CDS.1549 or ERR1022307.contigs.RAST.CDS.588 or ERR1022307.contigs.RAST.CDS.99 or ERR1022307.contigs.RAST.CDS.752 or ERR1022307.contigs.RAST.CDS.339 or ERR1022307.contigs.RAST.CDS.768) and unknown gene and ERR1022307.contigs.RAST.CDS.1988 and (ERR1022307.contigs.RAST.CDS.1932 or ERR1022307.contigs.RAST.CDS.738 or ERR1022307.contigs.RAST.CDS.1536 or ERR1022307.contigs.RAST.CDS.737) and ERR1022307.contigs.RAST.CDS.3395 and ERR1022307.contigs.RAST.CDS.242 and ERR1022307.contigs.RAST.CDS.3038 and ERR1022307.contigs.RAST.CDS.1732 and ERR1022307.contigs.RAST.CDS.241 and unknown gene and ERR1022307.contigs.RAST.CDS.1948 and unknown gene and (ERR1022307.contigs.RAST.CDS.377 or ERR1022307.contigs.RAST.CDS.238) and (ERR1022307.contigs.RAST.CDS.376 or ERR1022307.contigs.RAST.CDS.237)

3. Protein biosynthesis
   → Protein biosynthesis  (cytosol)
   Genes: ERR1022307.contigs.RAST.CDS.1066 and ERR1022307.contigs.RAST.CDS.2680 and ERR1022307.contigs.RAST.CDS.244 and ERR1022307.contigs.RAST.CDS.2704 and ERR1022307.contigs.RAST.CDS.1629 and ERR1022307.contigs.RAST.CDS.2695 and ERR1022307.contigs.RAST.CDS.3098 and ERR1022307.contigs.RAST.CDS.2698 and ERR1022307.contigs.RAST.CDS.2490 and ERR1022307.contigs.RAST.CDS.3241 and ERR1022307.contigs.RAST.CDS.2702 and ERR1022307.contigs.RAST.CDS.488 and ERR1022307.contigs.RAST.CDS.267 and ERR1022307.contigs.RAST.CDS.2711 and ERR1022307.contigs.RAST.CDS.1881 and ERR1022307.contigs.RAST.CDS.2697 and ERR1022307.contigs.RAST.CDS.2356 and ERR1022307.contigs.RAST.CDS.2712 and ERR1022307.contigs.RAST.CDS.3428 and ERR1022307.contigs.RAST.CDS.3221 and ERR1022307.contigs.RAST.CDS.2681 and ERR1022307.contigs.RAST.CDS.2692 and ERR1022307.contigs.RAST.CDS.1744 and ERR1022307.contigs.RAST.CDS.2765 and ERR1022307.contigs.RAST.CDS.464 and ERR1022307.contigs.RAST.CDS.2764 and ERR1022307.contigs.RAST.CDS.230 and ERR1022307.contigs.RAST.CDS.704 and ERR1022307.contigs.RAST.CDS.2683 and ERR1022307.contigs.RAST.CDS.1757 and ERR1022307.contigs.RAST.CDS.2693 and ERR1022307.contigs.RAST.CDS.2089 and ERR1022307.contigs.RAST.CDS.2700 and ERR1022307.contigs.RAST.CDS.2491 and ERR1022307.contigs.RAST.CDS.2102 and unknown gene and ERR1022307.contigs.RAST.CDS.684 and ERR1022307.contigs.RAST.CDS.462 and (ERR1022307.contigs.RAST.CDS.1691 or ERR1022307.contigs.RAST.CDS.3331) and ERR1022307.contigs.RAST.CDS.1173 and ERR1022307.contigs.RAST.CDS.2696 and ERR1022307.contigs.RAST.CDS.2708 and (ERR1022307.contigs.RAST.CDS.465 or ERR1022307.contigs.RAST.CDS.2090 or ERR1022307.contigs.RAST.CDS.2273) and ERR1022307.contigs.RAST.CDS.2988 and ERR1022307.contigs.RAST.CDS.2705 and ERR1022307.contigs.RAST.CDS.2682 and ERR1022307.contigs.RAST.CDS.3499 and ERR1022307.contigs.RAST.CDS.2703 and ERR1022307.contigs.RAST.CDS.643 and ERR1022307.contigs.RAST.CDS.2396 and ERR1022307.contigs.RAST.CDS.2315 and ERR1022307.contigs.RAST.CDS.2699 and unknown gene and ERR1022307.contigs.RAST.CDS.2701 and ERR1022307.contigs.RAST.CDS.1477 and ERR1022307.contigs.RAST.CDS.463 and ERR1022307.contigs.RAST.CDS.2311 and ERR1022307.contigs.RAST.CDS.2706 and ERR1022307.contigs.RAST.CDS.3099 and ERR1022307.contigs.RAST.CDS.2098 and ERR1022307.contigs.RAST.CDS.2678 and ERR1022307.contigs.RAST.CDS.622 and unknown gene and ERR1022307.contigs.RAST.CDS.2397 and ERR1022307.contigs.RAST.CDS.228 and ERR1022307.contigs.RAST.CDS.2694 and ERR1022307.contigs.RAST.CDS.2436 and ERR1022307.contigs.RAST.CDS.1175 and unknown gene and ERR1022307.contigs.RAST.CDS.1761 and ERR1022307.contigs.RAST.CDS.2710 and ERR1022307.contigs.RAST.CDS.2709 and ERR1022307.contigs.RAST.CDS.2357 and ERR1022307.contigs.RAST.CDS.3040 and ERR1022307.contigs.RAST.CDS.2487 and ERR1022307.contigs.RAST.CDS.2707 and ERR1022307.contigs.RAST.CDS.1743

4. RNA transcription
   → RNA transcription  (cytosol)
   Genes: ERR1022307.contigs.RAST.CDS.696 and ERR1022307.contigs.RAST.CDS.245 and ERR1022307.contigs.RAST.CDS.3490 and ERR1022307.contigs.RAST.CDS.2756 and unknown genes and ERR1022307.contigs.RAST.CDS.2755 and unknown gene and (ERR1022307.contigs.RAST.CDS.653 or ERR1022307.contigs.RAST.CDS.2203) and ERR1022307.contigs.RAST.CDS.2314 and ERR1022307.contigs.RAST.CDS.2679 and unknown gene and ERR1022307.contigs.RAST.CDS.647

Boundary reactions, cytosol, leaves the system: 2-(Hydroxymethyl)phenol; 4-Hydroxy-benzyl alcohol; 5-deoxyribose.

Boundary reactions, cytosol, both ways: 4,5-dihydroxy-2,3-pentanedione; Produced biomass; Peptidoglycan polymer (n-1 subunits).

Boundary reactions, extracellular space, both ways: (S)-propane-1,2-diol; meso-2,6-Diaminoheptanedioate; Acetate; N-acetyl-D-glucosamine; Adenosylcobalamin; D-alanine; L-alanine; L-alanyl-L-aspartate; L-alanyl-L-glutamine; L-alanyl-L-glutamate; L-alanylglycine; L-alanyl-L-histidine; L-alanyl-L-leucine; L-alanyl-L-threonine; L-arabinose; Arabinotriose; Arbutin; Arsenobetaine; Biotin; calcium(2+); Cob(I)alamin; Cob(II)alamin; Cadmium; L-cysteinylglycine; Chloride; Carbon dioxide; Co2+; chromate; cytosine; Cu2+; Fe2+; Fe3+; Folate; Formate; D-Fructose; Fumarate; D-Galactose; galactitol; D-Glucosamine; D-glucose; L-glutamate; Glycine; Glycyl-L-asparagine; Glycyl-L-aspartate; glycine betaine; Glycerol 3-phosphate; Gly-Cys; Glycyl-L-glutamine; Glycyl-L-glutamate; Glycylleucine; Glycyl-L-methionine; Glycylphenylalanine; Glycylproline; Glycyl-L-tyrosine; proton; Water; Hg2+; Hypoxanthine; Chicory inulin; potassium; D-lactate; L-lactate; Lactose; L-leucine; Maltose; D-Mannose; mannotriose (beta-1,4); L-methionyl-L-alanine; magnesium; Mn2+; D-Mannitol; Menaquinone 7; Sodium; Ammonium; Nitrite; Nitrate; O2; octadecanoate (n-C18:0); Lead; L-phenylalanine; Protoheme; hydrogenphosphate; (R)-Pantothenate; Putrescine; Raffinose; Riboflavin; L-Rhamnose; Salicin; D-glucitol; L-serine; Siroheme; sulfate; Spermidine; Succinate; Sucrose; Taurine; Thiamin; Thymidine; Trehalose; L-tyrosine; uracil; Urea; aldehydo-D-xylose; Zinc.

Genes: ERR1022307.contigs.RAST.CDS.1869, ERR1022307.contigs.RAST.CDS.534, ERR1022307.contigs.RAST.CDS.1701, ERR1022307.contigs.RAST.CDS.229, ERR1022307.contigs.RAST.CDS.2748, ERR1022307.contigs.RAST.CDS.3427, ERR1022307.contigs.RAST.CDS.648, ERR1022307.contigs.RAST.CDS.2404, ERR1022307.contigs.RAST.CDS.3493, ERR1022307.contigs.RAST.CDS.1401, ERR1022307.contigs.RAST.CDS.3104, ERR1022307.contigs.RAST.CDS.315, ERR1022307.contigs.RAST.CDS.2403, ERR1022307.contigs.RAST.CDS.652, ERR1022307.contigs.RAST.CDS.1549, ERR1022307.contigs.RAST.CDS.588, ERR1022307.contigs.RAST.CDS.99, ERR1022307.contigs.RAST.CDS.752, ERR1022307.contigs.RAST.CDS.339, ERR1022307.contigs.RAST.CDS.768, ERR1022307.contigs.RAST.CDS.1988, ERR1022307.contigs.RAST.CDS.1932, ERR1022307.contigs.RAST.CDS.738, ERR1022307.contigs.RAST.CDS.1536, ERR1022307.contigs.RAST.CDS.737, ERR1022307.contigs.RAST.CDS.3395, ERR1022307.contigs.RAST.CDS.242, ERR1022307.contigs.RAST.CDS.3038, ERR1022307.contigs.RAST.CDS.1732, ERR1022307.contigs.RAST.CDS.241, ERR1022307.contigs.RAST.CDS.1948, ERR1022307.contigs.RAST.CDS.377, ERR1022307.contigs.RAST.CDS.238, ERR1022307.contigs.RAST.CDS.376, ERR1022307.contigs.RAST.CDS.237, ERR1022307.contigs.RAST.CDS.1066, ERR1022307.contigs.RAST.CDS.2680, ERR1022307.contigs.RAST.CDS.244, ERR1022307.contigs.RAST.CDS.2704, ERR1022307.contigs.RAST.CDS.1629, ERR1022307.contigs.RAST.CDS.2695, ERR1022307.contigs.RAST.CDS.3098, ERR1022307.contigs.RAST.CDS.2698, ERR1022307.contigs.RAST.CDS.2490, ERR1022307.contigs.RAST.CDS.3241, ERR1022307.contigs.RAST.CDS.2702, ERR1022307.contigs.RAST.CDS.488, ERR1022307.contigs.RAST.CDS.267, ERR1022307.contigs.RAST.CDS.2711, ERR1022307.contigs.RAST.CDS.1881, ERR1022307.contigs.RAST.CDS.2697, ERR1022307.contigs.RAST.CDS.2356, ERR1022307.contigs.RAST.CDS.2712, ERR1022307.contigs.RAST.CDS.3428, ERR1022307.contigs.RAST.CDS.3221, ERR1022307.contigs.RAST.CDS.2681, ERR1022307.contigs.RAST.CDS.2692, ERR1022307.contigs.RAST.CDS.1744, ERR1022307.contigs.RAST.CDS.2765, ERR1022307.contigs.RAST.CDS.464, ERR1022307.contigs.RAST.CDS.2764, ERR1022307.contigs.RAST.CDS.230, ERR1022307.contigs.RAST.CDS.704, ERR1022307.contigs.RAST.CDS.2683, ERR1022307.contigs.RAST.CDS.1757, ERR1022307.contigs.RAST.CDS.2693, ERR1022307.contigs.RAST.CDS.2089, ERR1022307.contigs.RAST.CDS.2700, ERR1022307.contigs.RAST.CDS.2491, ERR1022307.contigs.RAST.CDS.2102, ERR1022307.contigs.RAST.CDS.684, ERR1022307.contigs.RAST.CDS.462, ERR1022307.contigs.RAST.CDS.1691, ERR1022307.contigs.RAST.CDS.3331, ERR1022307.contigs.RAST.CDS.1173, ERR1022307.contigs.RAST.CDS.2696, ERR1022307.contigs.RAST.CDS.2708, ERR1022307.contigs.RAST.CDS.465, ERR1022307.contigs.RAST.CDS.2090, ERR1022307.contigs.RAST.CDS.2273, ERR1022307.contigs.RAST.CDS.2988, ERR1022307.contigs.RAST.CDS.2705, ERR1022307.contigs.RAST.CDS.2682, ERR1022307.contigs.RAST.CDS.3499, ERR1022307.contigs.RAST.CDS.2703, ERR1022307.contigs.RAST.CDS.643, ERR1022307.contigs.RAST.CDS.2396, ERR1022307.contigs.RAST.CDS.2315, ERR1022307.contigs.RAST.CDS.2699, ERR1022307.contigs.RAST.CDS.2701, ERR1022307.contigs.RAST.CDS.1477, ERR1022307.contigs.RAST.CDS.463, ERR1022307.contigs.RAST.CDS.2311, ERR1022307.contigs.RAST.CDS.2706, ERR1022307.contigs.RAST.CDS.3099, ERR1022307.contigs.RAST.CDS.2098, ERR1022307.contigs.RAST.CDS.2678, ERR1022307.contigs.RAST.CDS.622, ERR1022307.contigs.RAST.CDS.2397, ERR1022307.contigs.RAST.CDS.228, ERR1022307.contigs.RAST.CDS.2694, ERR1022307.contigs.RAST.CDS.2436, ERR1022307.contigs.RAST.CDS.1175, ERR1022307.contigs.RAST.CDS.1761, ERR1022307.contigs.RAST.CDS.2710, ERR1022307.contigs.RAST.CDS.2709, ERR1022307.contigs.RAST.CDS.2357, ERR1022307.contigs.RAST.CDS.3040, ERR1022307.contigs.RAST.CDS.2487, ERR1022307.contigs.RAST.CDS.2707, ERR1022307.contigs.RAST.CDS.1743, ERR1022307.contigs.RAST.CDS.696, ERR1022307.contigs.RAST.CDS.245, ERR1022307.contigs.RAST.CDS.3490, ERR1022307.contigs.RAST.CDS.2756, ERR1022307.contigs.RAST.CDS.2755, ERR1022307.contigs.RAST.CDS.653, ERR1022307.contigs.RAST.CDS.2203, ERR1022307.contigs.RAST.CDS.2314, ERR1022307.contigs.RAST.CDS.2679, ERR1022307.contigs.RAST.CDS.647